A KEGG organism pathway
Organism: Bifidobacterium catenulatum subsp. kashiwanohense JCM 15439 = DSM 21854 (Prokaryotes > Bacteria > Actinomycetota > Bifidobacterium)
Genes are placed on KEGG's reference pathway by orthology. The organism may not use every step.

Reactions:
  Propanoyl-CoA => (S)-Methylmalonyl-CoA. ATP + Propanoyl-CoA + HCO3- <=> ADP + Orthophosphate + (S)-Methylmalonyl-CoA (R01859, EC 6.4.1.3). Catalysed by propionyl-CoA carboxylase beta subunit: BBKW_0273; acetyl-CoA/propionyl-CoA/long-chain acyl-CoA carboxylase, biotin carboxylase, biotin carboxyl carrier protein: BBKW_0272.
  2-Phosphoglycolate => Glycolate. 2-Phosphoglycolate + H2O <=> Glycolate + Orthophosphate (R01334, EC 3.1.3.18). Catalysed by phosphoglycolate phosphatase: BBKW_1082.
  Glycine => L-Serine. 5,10-Methylenetetrahydrofolate + Glycine + H2O <=> Tetrahydrofolate + L-Serine (R00945, EC 2.1.2.1). Catalysed by glycine hydroxymethyltransferase: BBKW_1130.
  Glycine => Ammonia. Glycine + Tetrahydrofolate + NAD+ <=> 5,10-Methylenetetrahydrofolate + Ammonia + CO2 + NADH + H+ (R01221, EC 1.4.1.27). Catalysed by dihydrolipoyl dehydrogenase: BBKW_1179; glycine cleavage system H protein: BBKW_1574.
  Acetyl-CoA + Oxaloacetate <=> Citrate. Citrate + CoA <=> Acetyl-CoA + H2O + Oxaloacetate (R00351, EC 2.3.3.1). Catalysed by citrate synthase: BBKW_0488.
  Citrate <=> cis-Aconitate. Citrate <=> cis-Aconitate + H2O (R01325, EC 4.2.1.3). Catalysed by aconitate hydratase: BBKW_1353.
  cis-Aconitate <=> Isocitrate. Isocitrate <=> cis-Aconitate + H2O (R01900, EC 4.2.1.3). Catalysed by aconitate hydratase: BBKW_1353.
  L-Glutamate => L-Glutamine. ATP + L-Glutamate + Ammonia <=> ADP + Orthophosphate + L-Glutamine (R00253, EC 6.3.1.2). Catalysed by glutamine synthetase: BBKW_1433, BBKW_1176.
  D-Glycerate => 2-Phospho-D-glycerate. D-Glycerate + ATP <=> 2-Phospho-D-glycerate + ADP (R08572, EC 2.7.1.165). Catalysed by glycerate 2-kinase: BBKW_1495.
  Ethylene glycol <=> Glycolaldehyde. Ethylene glycol + NAD+ <=> Glycolaldehyde + NADH + H+ (R01781, EC 1.1.1.77). Catalysed by lactaldehyde reductase: BBKW_0435.

This pathway is Glyoxylate and dicarboxylate metabolism - Bifidobacterium catenulatum subsp. kashiwanohense JCM 15439 = DSM 21854.
KEGG pathway bks00630
Class: Metabolism > Carbohydrate metabolism
